One subsystem of EMBL GEMs Rhodopirellula sallentina SM41, a genome-scale metabolic model of Rhodopirellula sallentina SM41: 11 reactions and 11 genes.
The model file names no subsystems; reactions are grouped by the subsystem or pathway that their identifiers have in BiGG, VMH, KEGG or MetaCyc, so a group may be only a fragment of its pathway.

reaction | equation | compartment | EC | gene rule | PMID
Allantoate amidinohydrolase  reversible | Allantoate + H2O ⇌ (-)-Ureidoglycolate + Urea | cytosol | 3.5.3.4 | - | -
Phosphoribosylpyrophosphate synthetase | ATP + Alpha-D-Ribose 5-phosphate ⇌ AMP + H+ + 5-Phospho-alpha-D-ribose 1-diphosphate | cytosol | 2.7.6.1 | WP_008688523.1 | -
ATP phosphoribosyltransferase | ATP + 5-Phospho-alpha-D-ribose 1-diphosphate → Diphosphate + 1-(5-Phosphoribosyl)-ATP | cytosol | 2.4.2.17 | WP_008684214.1 | -
Phosphoribosyl-ATP pyrophosphatase | H2O + 1-(5-Phosphoribosyl)-ATP → H+ + Diphosphate + 1-(5-Phosphoribosyl)-AMP | cytosol | 3.6.1.31 | WP_008684217.1 | -
Phosphoribosyl-AMP cyclohydrolase | H2O + 1-(5-Phosphoribosyl)-AMP → 1-(5-Phosphoribosyl)-5-[(5-phosphoribosylamino)methylideneamino]imidazole-4-carboxamide | cytosol | 3.5.4.19 | WP_008674293.1 | -
1-(5-phosphoribosyl)-5-[(5-phosphoribosylamino)methylideneamino)imidazole-4-carboxamide isomerase | 1-(5-Phosphoribosyl)-5-[(5-phosphoribosylamino)methylideneamino]imidazole-4-carboxamide ⇌ 5-[(5-phospho-1-deoxyribulos-1-ylamino)methylideneamino]-1-(5-phosphoribosyl)imidazole-4-carboxamide | cytosol | 5.3.1.16 | WP_008678679.1 | -
Imidazole-glycerol-3-phosphate synthase | L-Glutamine + 5-[(5-phospho-1-deoxyribulos-1-ylamino)methylideneamino]-1-(5-phosphoribosyl)imidazole-4-carboxamide → 5-Amino-1-(5-Phospho-D-ribosyl)imidazole-4-carboxamide + D-erythro-1-(Imidazol-4-yl)glycerol 3-phosphate + L-Glutamate + H+ | cytosol | 4.1.3.- | WP_008680320.1 or (WP_008676271.1 and WP_008680320.1) | -
Imidazoleglycerol-phosphate dehydratase | D-erythro-1-(Imidazol-4-yl)glycerol 3-phosphate → H2O + 3-(Imidazol-4-yl)-2-oxopropyl phosphate | cytosol | 4.2.1.19 | WP_008675468.1 | -
Histidinol-phosphate transaminase | L-Glutamate + 3-(Imidazol-4-yl)-2-oxopropyl phosphate → 2-Oxoglutarate + L-Histidinol phosphate | cytosol | 2.6.1.9 | WP_081613685.1 | -
Histidinol-phosphatase | H2O + L-Histidinol phosphate → L-Histidinol + Phosphate | cytosol | 3.1.3.15 | WP_008689331.1 | -
Histidinol dehydrogenase | H2O + L-Histidinol + 2 NAD+ → 3 H+ + L-Histidine + 2 NADH | cytosol | 1.1.1.23 | WP_085980017.1 | -

Subsystem: Histidine metabolism